# ABC transporters - Baudoinia panamericana
KEGG pathway bcom02010
Organism: Baudoinia panamericana (Eukaryotes > Fungi > Ascomycetes > Dothideomycetes)
Derived from the reference map by orthology, which does not show that the pathway is active here.
Only part of this genome's gene assignments is listed here.
Class: Environmental Information Processing > Membrane transport

Genes:
  BAUCODRAFT_124301: hypothetical protein [K05658; EC 7.6.2.2]
  BAUCODRAFT_148201: hypothetical protein [K05658; EC 7.6.2.2]
  BAUCODRAFT_69121: hypothetical protein [K05658; EC 7.6.2.2]
  BAUCODRAFT_77161: hypothetical protein [K05658; EC 7.6.2.2]
  BAUCODRAFT_39495: hypothetical protein [K05665; EC 7.6.2.3]
  BAUCODRAFT_39613: hypothetical protein [K05665; EC 7.6.2.3]
  BAUCODRAFT_433092: hypothetical protein [K05665; EC 7.6.2.3]
  BAUCODRAFT_149488: hypothetical protein [K05681]
  BAUCODRAFT_64839: hypothetical protein [K15628; EC 7.6.2.4]
  BAUCODRAFT_70056: hypothetical protein [K15628; EC 7.6.2.4]
